Protein lipoylation via endogenous pathway in Motilimonas pumila

Class: Protein modification. Proteins placed by automatic annotation (unreviewed entries).

Sub-pathway: protein N(6)-(lipoyl)lysine from octanoyl-[acyl-carrier-protein]
Step 1 of 2: lipoyl(octanoyl) transferase (EC 2.3.1.181). Genes: lipB (D1Z90_00445, A0A418YL19)
  octanoyl-[ACP] + L-lysyl-[protein] = N(6)-octanoyl-L-lysyl-[protein] + holo-[ACP] + H(+) [RHEA:17665]
Step 2 of 2: lipoyl synthase (EC 2.8.1.8). Genes: lipA (D1Z90_00450, A0A418YJT6)
  [[Fe-S] cluster scaffold protein carrying a second [4Fe-4S](2+) cluster] + N(6)-octanoyl-L-lysyl-[protein] + 2 oxidized [2Fe-2S]-[ferredoxin] + 2 S-adenosyl-L-methionine + 4 H(+) = [[Fe-S] cluster scaffold protein] + N(6)-[(R)-dihydrolipoyl]-L-lysyl-[protein] + 4 Fe(3+) + 2 hydrogen sulfide + 2 5'-deoxyadenosine + 2 L-methionine + 2 reduced [2Fe-2S]-[ferredoxin] [RHEA:16585]
